A KEGG organism pathway
Organism: Photorhabdus thracensis (Prokaryotes > Bacteria > Enterobacteria > Photorhabdus)
Derived from the reference map by orthology, which does not show that the pathway is active here.

[Reaction sequence 1]
(1) Hydroxyproline <=> cis-4-Hydroxy-D-proline (R03296, EC 5.1.1.8). Catalysed by 4-hydroxyproline epimerase: VY86_20750.
(2) cis-4-Hydroxy-D-proline => 1-Pyrroline-4-hydroxy-2-carboxylate. cis-4-Hydroxy-D-proline + Acceptor <=> 1-Pyrroline-4-hydroxy-2-carboxylate + Reduced acceptor (R11428, EC 1.5.99.-). Catalysed by D-hydroxyproline dehydrogenase subunit beta: VY86_20755; D-hydroxyproline dehydrogenase subunit alpha: VY86_20765; D-hydroxyproline dehydrogenase subunit gamma: VY86_20760.
(3) 1-Pyrroline-4-hydroxy-2-carboxylate => 2,5-Dioxopentanoate. 1-Pyrroline-4-hydroxy-2-carboxylate + H2O <=> 2,5-Dioxopentanoate + Ammonia (R02280, EC 3.5.4.22). Catalysed by 1-pyrroline-4-hydroxy-2-carboxylate deaminase: VY86_20740.
(4) 2,5-Dioxopentanoate => 2-Oxoglutarate. 2,5-Dioxopentanoate + NADP+ + H2O <=> 2-Oxoglutarate + NADPH + H+ (R00264, EC 1.2.1.26). Catalysed by 2,5-dioxopentanoate dehydrogenase: VY86_20735.

[Further reactions]
  L-Alanine <=> D-Alanine (R00401, EC 5.1.1.1). Catalysed by alanine racemase: alr (VY86_05465), VY86_18735.
  D-Alanine => D-Alanyl-D-alanine. ATP + 2 D-Alanine <=> ADP + Orthophosphate + D-Alanyl-D-alanine (R01150, EC 6.3.2.4). Catalysed by D-alanine-D-alanine ligase: ddl (VY86_14940).
  D-Glutamine => D-Glutamate. D-Glutamine + H2O <=> D-Glutamate + Ammonia (R01579, EC 3.5.1.2). Catalysed by glutaminase: VY86_12245.
  D-Glutamate => UDP-N-acetylmuramoyl-L-alanyl-D-glutamate. ATP + UDP-N-acetylmuramoyl-L-alanine + D-Glutamate <=> ADP + Orthophosphate + UDP-N-acetylmuramoyl-L-alanyl-D-glutamate (R02783, EC 6.3.2.9). Catalysed by UDP-N-acetylmuramoylalanine--D-glutamate ligase: murD (VY86_14920).
  L-Glutamate <=> D-Glutamate (R00260, EC 5.1.1.3). Catalysed by glutamate racemase: VY86_07035.
  D-Serine <=> Pyruvate. D-Serine <=> Pyruvate + Ammonia (R00221, EC 4.3.1.18). Catalysed by D-serine dehydratase: VY86_21130.
  D-Phenylalanine => Phenylpyruvate. D-Phenylalanine + H2O + Quinone <=> Phenylpyruvate + Ammonia + Hydroquinone (R01374, EC 1.4.5.1). Catalysed by D-amino-acid dehydrogenase: VY86_18730.
  LL-2,6-Diaminoheptanedioate <=> meso-2,6-Diaminoheptanedioate (R02735, EC 5.1.1.7). Catalysed by diaminopimelate epimerase: dapF (VY86_06475).
  meso-2,6-Diaminoheptanedioate => L-Lysine. meso-2,6-Diaminoheptanedioate <=> L-Lysine + CO2 (R00451, EC 4.1.1.20). Catalysed by diaminopimelate decarboxylase: VY86_11955.

This pathway is D-Amino acid metabolism - Photorhabdus thracensis.
KEGG pathway ptt00470
Class: Metabolism > Metabolism of other amino acids

[Modules complete in this genome]
  Hydroxyproline degradation, trans-4-hydroxy-L-proline => 2-oxoglutarate (M00948)
